Porphyrin metabolism - Roseburia faecis
KEGG pathway rfc00860
Organism: Roseburia faecis (Prokaryotes > Bacteria > Clostridia > Roseburia)
Derived from the reference map by orthology, which does not show that the pathway is active here.
Class: Metabolism > Metabolism of cofactors and vitamins

[Cobalamin biosynthesis, anaerobic, uroporphyrinogen III => sirohydrochlorin => cobyrinate a,c-diamide (module M00924, partly present)]
Step 1: Uroporphyrinogen III => Precorrin 2. 2 S-Adenosyl-L-methionine + Uroporphyrinogen III <=> 2 S-Adenosyl-L-homocysteine + Precorrin 2 (R03194, EC 2.1.1.107). Catalysed by uroporphyrinogen III methyltransferase / synthase: cobA (ACIRUI_00285).
Step 2: Precorrin 2 => Sirohydrochlorin. Precorrin 2 + NAD+ <=> Sirohydrochlorin + NADH + H+ (R03947, EC 1.3.1.76). Catalysed by precorrin-2 dehydrogenase: ACIRUI_00260.
Step 3: Sirohydrochlorin => Cobalt-sirohydrochlorin. Sirohydrochlorin + Cobalt ion <=> Cobalt-sirohydrochlorin + 2 H+ (R05807, EC 4.99.1.3). Catalysed by sirohydrochlorin cobaltochelatase: cobI (ACIRUI_09530).
Step 4: Cobalt-sirohydrochlorin => Cobalt-factor III. Reaction R05808. No gene is listed for this step.
Step 5: Cobalt-factor III => Cobalt-precorrin 4. S-Adenosyl-L-methionine + Cobalt-factor III + Reduced acceptor <=> S-Adenosyl-L-homocysteine + Cobalt-precorrin 4 + Acceptor (R11580, EC 2.1.1.272). Catalysed by precorrin-3B C17-methyltransferase / cobalt-factor III methyltransferase: cobJ (ACIRUI_09545).
Step 6: Cobalt-precorrin 4 => Cobalt-precorrin 5A. Cobalt-precorrin 4 + S-Adenosyl-L-methionine <=> Cobalt-precorrin 5A + S-Adenosyl-L-homocysteine (R05810, EC 2.1.1.271). Catalysed by precorrin-4/cobalt-precorrin-4 C11-methyltransferase: cobM (ACIRUI_09555).
Step 7: Cobalt-precorrin 5A => Cobalt-precorrin 5B. Cobalt-precorrin 5A + H2O <=> Cobalt-precorrin 5B + Acetaldehyde (R07772, EC 3.7.1.12). Catalysed by cobalt-precorrin 5A hydrolase: ACIRUI_09550.
Step 8: Cobalt-precorrin 5B => Cobalt-precorrin 6. Cobalt-precorrin 5B + S-Adenosyl-L-methionine <=> Cobalt-precorrin 6 + S-Adenosyl-L-homocysteine (R07773, EC 2.1.1.195). Catalysed by cobalt-precorrin-5B (C1)-methyltransferase: cbiD (ACIRUI_09560).
Step 9: Cobalt-precorrin 6 => Cobalt-dihydro-precorrin 6. Reaction R05812. No gene is listed for this step.
Step 10: Cobalt-dihydro-precorrin 6 => Cobalt-precorrin 7. Cobalt-dihydro-precorrin 6 + S-Adenosyl-L-methionine <=> Cobalt-precorrin 7 + S-Adenosyl-L-homocysteine + CO2 (R07774, EC 2.1.1.196). Catalysed by precorrin-6B C5,15-methyltransferase / cobalt-precorrin-6B C5,C15-methyltransferase: ACIRUI_09540.
Step 11: Cobalt-precorrin 7 => Cobalt-precorrin 8. Cobalt-precorrin 7 + S-Adenosyl-L-methionine <=> Cobalt-precorrin 8 + S-Adenosyl-L-homocysteine (R07775, EC 2.1.1.289). Catalysed by precorrin-6B C5,15-methyltransferase / cobalt-precorrin-6B C5,C15-methyltransferase: ACIRUI_09540.
Step 12: Cobalt-precorrin 8 <=> Cobyrinate (R05814, EC 5.4.99.60). Catalysed by precorrin-8X/cobalt-precorrin-8 methylmutase: ACIRUI_09565.
Step 13: Cobyrinate => Cob(II)yrinate a,c diamide. Cobyrinate + 2 L-Glutamine + 2 ATP + 2 H2O <=> Cob(II)yrinate a,c diamide + 2 L-Glutamate + 2 ADP + 2 Orthophosphate (R05815, EC 6.3.5.11). Catalysed by cobyrinic acid a,c-diamide synthase: ACIRUI_09535.

[Cobalamin biosynthesis, cobyrinate a,c-diamide => cobalamin (module M00122, partly present)]
Step 1: Cob(II)yrinate a,c diamide => Adenosyl cobyrinate a,c diamide. 2 ATP + 2 Cob(II)yrinate a,c diamide + [Reduced NADPH---hemoprotein reductase] <=> 2 Triphosphate + 2 Adenosyl cobyrinate a,c diamide + [Oxidized NADPH---hemoprotein reductase] (R12184, EC 2.5.1.17). Catalysed by cob(I)alamin adenosyltransferase: ACIRUI_16405.
Step 2: Adenosyl cobyrinate a,c diamide => Adenosyl cobyrinate hexaamide. Adenosyl cobyrinate a,c diamide + 4 L-Glutamine + 4 ATP + 4 H2O <=> Adenosyl cobyrinate hexaamide + 4 L-Glutamate + 4 Orthophosphate + 4 ADP (R05225, EC 6.3.5.10). Catalysed by adenosylcobyric acid synthase: ACIRUI_13070.
Step 3: Adenosyl cobyrinate hexaamide => Adenosyl cobinamide. ATP + Adenosyl cobyrinate hexaamide + (R)-1-Aminopropan-2-ol <=> ADP + Orthophosphate + Adenosyl cobinamide (R07302, EC 6.3.1.10). Catalysed by adenosylcobinamide-phosphate synthase: cbiB (ACIRUI_13115).
Step 4: Adenosyl cobinamide => Adenosyl cobinamide phosphate. Adenosyl cobinamide + ATP <=> Adenosyl cobinamide phosphate + ADP (R05221, EC 2.7.1.156). Catalysed by adenosylcobinamide kinase / adenosylcobinamide-phosphate guanylyltransferase: ACIRUI_13085. Alternatively: Adenosyl cobinamide + GTP <=> Adenosyl cobinamide phosphate + GDP (R06558, EC 2.7.1.156). Catalysed by adenosylcobinamide kinase / adenosylcobinamide-phosphate guanylyltransferase: ACIRUI_13085.
* Alternative to steps 3-4: Adenosyl cobyrinate hexaamide => Adenosyl cobinamide phosphate. Adenosyl cobyrinate hexaamide + D-1-Aminopropan-2-ol O-phosphate + ATP <=> Adenosyl cobinamide phosphate + ADP + Orthophosphate (R06529, EC 6.3.1.10). Catalysed by adenosylcobinamide-phosphate synthase: cbiB.
Step 5: Adenosyl cobinamide phosphate => Adenosine-GDP-cobinamide. Adenosyl cobinamide phosphate + GTP <=> Adenosine-GDP-cobinamide + Diphosphate (R05222, EC 2.7.7.62). Catalysed by adenosylcobinamide kinase / adenosylcobinamide-phosphate guanylyltransferase: ACIRUI_13085.
Step 6: New starting compound: Dimethylbenzimidazole => N1-(5-Phospho-alpha-D-ribosyl)-5,6-dimethylbenzimidazole. Nicotinate D-ribonucleotide + Dimethylbenzimidazole <=> Nicotinate + N1-(5-Phospho-alpha-D-ribosyl)-5,6-dimethylbenzimidazole + H+ (R04148, EC 2.4.2.21). Catalysed by nicotinate-nucleotide--dimethylbenzimidazole phosphoribosyltransferase: cobT (ACIRUI_13080).
Step 7: N1-(5-Phospho-alpha-D-ribosyl)-5,6-dimethylbenzimidazole => alpha-Ribazole. Reaction R04594. No gene is listed for this step.
Step 8: Adenosine-GDP-cobinamide + alpha-Ribazole => Cobamide coenzyme. Cobamide coenzyme + GMP <=> Adenosine-GDP-cobinamide + alpha-Ribazole (R05223, EC 2.7.8.26). Catalysed by adenosylcobinamide-GDP ribazoletransferase: ACIRUI_13090.

[Siroheme biosynthesis, glutamyl-tRNA => siroheme (module M00846, partly present)]
Step 1: L-Glutamyl-tRNA(Glu) => (S)-4-Amino-5-oxopentanoate. L-Glutamyl-tRNA(Glu) + NADPH + H+ <=> (S)-4-Amino-5-oxopentanoate + tRNA(Glu) + NADP+ (R04109, EC 1.2.1.70). Catalysed by glutamyl-tRNA reductase: hemA (ACIRUI_00275).
Step 2: (S)-4-Amino-5-oxopentanoate => 5-Aminolevulinate. 5-Aminolevulinate <=> (S)-4-Amino-5-oxopentanoate (R02272, EC 5.4.3.8). Catalysed by glutamate-1-semialdehyde 2,1-aminomutase: hemL (ACIRUI_00270).
Step 3: 5-Aminolevulinate => Porphobilinogen. 2 5-Aminolevulinate <=> Porphobilinogen + 2 H2O (R00036, EC 4.2.1.24). Catalysed by porphobilinogen synthase: hemB (ACIRUI_00265).
Step 4: Porphobilinogen => Hydroxymethylbilane. 4 Porphobilinogen + H2O <=> Hydroxymethylbilane + 4 Ammonia (R00084, EC 2.5.1.61). Catalysed by hydroxymethylbilane synthase: hemC (ACIRUI_00280).
Step 5: Hydroxymethylbilane => Uroporphyrinogen III. Hydroxymethylbilane <=> Uroporphyrinogen III + H2O (R03165, EC 4.2.1.75). Catalysed by uroporphyrinogen III methyltransferase / synthase: cobA.
Step 6: Uroporphyrinogen III => Precorrin 2. Reaction R03194 (cobA), as in step 1 of module M00924.
Step 7: Precorrin 2 => Sirohydrochlorin. Reaction R03947 (ACIRUI_00260), as in step 2 of module M00924.
Step 8: Sirohydrochlorin => Siroheme. Reaction R02864. No gene is listed for this step.

[Cobalamin biosynthesis, aerobic, uroporphyrinogen III => precorrin 2 => cobyrinate a,c-diamide (module M00925, partly present)]
Step 1: Uroporphyrinogen III => Precorrin 2. Reaction R03194 (cobA), as in step 1 of module M00924.
Step 2: Precorrin 2 => Precorrin 3A. Reaction R03948. No gene is listed for this step.
Step 3: Precorrin 3A => Precorrin 3B. Reaction R05217. No gene is listed for this step.
Step 4: Precorrin 3B => Precorrin 4. S-Adenosyl-L-methionine + Precorrin 3B <=> S-Adenosyl-L-homocysteine + Precorrin 4 (R05180, EC 2.1.1.131). Catalysed by precorrin-3B C17-methyltransferase / cobalt-factor III methyltransferase: cobJ.
Step 5: Precorrin 4 => Precorrin 5. S-Adenosyl-L-methionine + Precorrin 4 <=> S-Adenosyl-L-homocysteine + Precorrin 5 (R05181, EC 2.1.1.133). Catalysed by precorrin-4/cobalt-precorrin-4 C11-methyltransferase: cobM.
Step 6: Precorrin 5 => Precorrin 6X. Reaction R05219. No gene is listed for this step.
Step 7: Precorrin 6X => Precorrin 6Y. Reaction R05150. No gene is listed for this step.
Step 8: Precorrin 6Y => Precorrin 8X. 2 S-Adenosyl-L-methionine + Precorrin 6Y <=> 2 S-Adenosyl-L-homocysteine + Precorrin 8X + CO2 (R05149, EC 2.1.1.132). Catalysed by precorrin-6B C5,15-methyltransferase / cobalt-precorrin-6B C5,C15-methyltransferase: ACIRUI_09540.
Step 9: Precorrin 8X <=> Hydrogenobyrinate (R05177, EC 5.4.99.61). Catalysed by precorrin-8X/cobalt-precorrin-8 methylmutase: ACIRUI_09565.
Step 10: Hydrogenobyrinate => Hydrogenobyrinate a,c diamide. Hydrogenobyrinate + 2 L-Glutamine + 2 ATP + 2 H2O <=> Hydrogenobyrinate a,c diamide + 2 Orthophosphate + 2 L-Glutamate + 2 ADP (R05224, EC 6.3.5.9). Catalysed by cobyrinic acid a,c-diamide synthase: ACIRUI_09535.
Step 11: Hydrogenobyrinate a,c diamide => Cob(II)yrinate a,c diamide. Reaction R05227. No gene is listed for this step.

[Further reactions]
* L-Glutamate => L-Glutamyl-tRNA(Glu). tRNA(Glu) + L-Glutamate + ATP <=> L-Glutamyl-tRNA(Glu) + Diphosphate + AMP (R05578, EC 6.1.1.17). Catalysed by glutamyl-tRNA synthetase: gltX (ACIRUI_02390).
* Cob(I)yrinate a,c diamide => Adenosyl cobyrinate a,c diamide. Cob(I)yrinate a,c diamide + ATP <=> Adenosyl cobyrinate a,c diamide + Triphosphate (R05220, EC 2.5.1.17). Catalysed by cob(I)alamin adenosyltransferase: ACIRUI_16405.
* Cob(I)alamin => Cobamide coenzyme. ATP + Cob(I)alamin <=> Triphosphate + Cobamide coenzyme (R01492, EC 2.5.1.17). Catalysed by cob(I)alamin adenosyltransferase: ACIRUI_16405.
* L-Threonine O-3-phosphate => D-1-Aminopropan-2-ol O-phosphate. L-Threonine O-3-phosphate <=> D-1-Aminopropan-2-ol O-phosphate + CO2 (R06530, EC 4.1.1.81). Catalysed by threonine-phosphate decarboxylase: ACIRUI_09570.
* Cobinamide => Adenosyl cobinamide. ATP + Cobinamide <=> Triphosphate + Adenosyl cobinamide (R07268, EC 2.5.1.17). Catalysed by cob(I)alamin adenosyltransferase: ACIRUI_16405.

[Other genes on the map]
* ACIRUI_13560
